(R)-noradrenaline biosynthesis in Salmo trutta

Class: Catecholamine biosynthesis. Proteins placed by automatic annotation (unreviewed entries).

Sub-pathway: (R)-noradrenaline from dopamine
Step 1 of 1: dopamine beta-monooxygenase (EC 1.14.17.1). Genes: ENSSTUG00000007726.1 (A0A673X9G3), DBH (A0A673XHK2)
  dopamine + 2 L-ascorbate + O2 = (R)-noradrenaline + 2 monodehydro-L-ascorbate radical + H2O [RHEA:19117]
